Thiomicrolovo immobilis HSL1-6
==============================

Carbohydrate-active enzymes of this genome, by CAZy family (locus or protein name [GenBank protein]).
Taxonomy ID: 3131935
Lineage: cellular organisms; Bacteria; Pseudomonadati; Campylobacterota; Epsilonproteobacteria; Campylobacterales; Sulfurimonadaceae; Thiomicrolovo
Glycoside Hydrolases (GH) in 13 proteins; GlycosylTransferases (GT) in 29 proteins; Carbohydrate Esterases (CE) in 1 proteins; Carbohydrate-Binding Modules (CBM) in 3 proteins

GH3
  WCX72_08805 [XAU04597.1]
GH13
  WCX72_09605 [XAU04747.1]
  WCX72_07775 [XAU04403.1]
GH23
  WCX72_06420 [XAU06629.1]
GH23+CBM50+CBM50
  WCX72_06285 [XAU06604.1]
GH24
  WCX72_10025 [XAU04826.1]
GH57
  WCX72_06730 [XAU04198.1]
GH73
  WCX72_05825 [XAU06515.1]
GH77
  WCX72_02460 (MalQ) [XAU05861.1]
GH102
  WCX72_06880 [XAU04228.1]
GHnc
  WCX72_09675 [XAU04759.1]
  WCX72_06805 [XAU04213.1]
GT2
  WCX72_11275 [XAU05058.1]
  WCX72_07235 [XAU04296.1]
  WCX72_11605 [XAU05123.1]
  WCX72_12310 [XAU05257.1]
GT4
  WCX72_12335 [XAU05262.1]
  WCX72_11295 [XAU05062.1]
  WCX72_03025 [XAU05968.1]
  WCX72_12355 [XAU05265.1]
  WCX72_11545 [XAU05111.1]
  WCX72_02240 [XAU05818.1]
  WCX72_11590 (fragment) [XAU05120.1]
  WCX72_12330 [XAU05261.1]
GT5
  WCX72_06715 (GlgA) [XAU04195.1]
  WCX72_06720 [XAU04196.1]
GT9
  WCX72_05365 [XAU06425.1]
  WCX72_11325 (WaaF) [XAU05068.1]
  WCX72_10350 (WaaC) [XAU04889.1]
GT19
  WCX72_06925 (LpxB) [XAU04237.1]
GT20
  WCX72_09610 (GgpS) (fragment) [XAU04748.1]
GT28
  WCX72_02030 (MurG) [XAU05777.1]
GT30
  WCX72_02425 (WaaA) [XAU05854.1]
GT35
  WCX72_06700 (GlgP) [XAU04192.1]
GT51
  WCX72_02075 [XAU05786.1]
GT56
  WCX72_11270 [XAU05057.1]
GT66
  WCX72_12305 (fragment) [XAU05256.1]
GT81
  WCX72_07780 [XAU04404.1]
GT119
  WCX72_03320 [XAU06027.1]
  WCX72_02025 [XAU05776.1]
GTnc
  WCX72_08190 [XAU04484.1]
CE11
  WCX72_09520 (LpxC) [XAU04730.1]
CBM48
  WCX72_06740 [XAU04200.1]
CBM48+GH13
  WCX72_06710 (GlgB) [XAU04194.1]